Glycerol degradation via glycerol kinase pathway in Kineosphaera limosa NBRC 100340

Class: Polyol metabolism. Proteins placed by automatic annotation (unreviewed entries).

Sub-pathway: sn-glycerol 3-phosphate from glycerol
Step 1 of 1: glycerol kinase (EC 2.7.1.30). Genes: glpK (KILIM_092_00010, K6VP29), glpK (KILIM_082_00140, K6X0E5)
  glycerol + ATP = sn-glycerol 3-phosphate + ADP + H(+) [RHEA:21644]
